Peinf101Scf01341g00015 targets
Petunia inflata, PlantRegMap

Method: promoter scan with the factor's binding motif, no further support

Genes with the motif in their promoter (645):
Peinf101Scf03785g00001 Peinf101Scf00928g09003 Peinf101Scf01271t04001 Peinf101Scf02279g04040 Peinf101Scf02217g00032 Peinf101Scf00614g06006 Peinf101Scf00635g04002 Peinf101Scf00071g01015 Peinf101Scf02318g09007 Peinf101Scf08351g00014 Peinf101Scf01269g00020 Peinf101Scf03074g00060 Peinf101Scf00056t09001 Peinf101Scf00267g05022 Peinf101Scf01749g00010 Peinf101Scf01416g02027 Peinf101Scf00755g00010 Peinf101Scf02279t03001 Peinf101Scf00536g13013 Peinf101Scf00683g00018 Peinf101Scf01482g12035 Peinf101Scf00962g14022 Peinf101Scf01482g03028 Peinf101Scf01770g01007 Peinf101Scf01192g00014
Peinf101Scf01565g00004 Peinf101Scf07050g00010 Peinf101Scf00614g11024 Peinf101Scf01173g03005 Peinf101Scf00923g00005 Peinf101Scf00060g13016 Peinf101Scf01326g04019 Peinf101Scf01482g07036 Peinf101Scf02666g00014 Peinf101Scf00835g05020 Peinf101Scf04403g03085 Peinf101Scf01208g04002 Peinf101Scf00540g03021 Peinf101Scf00504g15018 Peinf101Scf03530g00007 Peinf101Scf01105g01005 Peinf101Scf00257g00009 Peinf101Scf00122g00003 Peinf101Scf00548g02018 Peinf101Scf00049g03002 Peinf101Scf00947g05005 Peinf101Scf00131g10002 Peinf101Scf00981g01034 Peinf101Scf00506g06009 Peinf101Scf01452g05028
Peinf101Scf02480g00013 Peinf101Scf00500g17006 Peinf101Scf00094g00005 Peinf101Scf00650g24036 Peinf101Scf01063g10003 Peinf101Scf01666g04013 Peinf101Scf05374g00003 Peinf101Scf02432g02017 Peinf101Scf00586g01015 Peinf101Scf01889g06012 Peinf101Scf01889g03037 Peinf101Scf00317g04020 Peinf101Scf00084g09036 Peinf101Scf00055g19010 Peinf101Scf00151g16023 Peinf101Scf00985g04015 Peinf101Scf00758t03001 Peinf101Scf01026g07004 Peinf101Scf03744g00028 Peinf101Scf02481g00023 Peinf101Scf01142g08003 Peinf101Scf00172g11024 Peinf101Scf00670g07008 Peinf101Scf00276g13004 Peinf101Scf00809g00018
Peinf101Scf00015g01021 Peinf101Scf00049g02037 Peinf101Scf01468g01023 Peinf101Scf17549g00004 Peinf101Scf02235g02004 Peinf101Scf00156g12004 Peinf101Scf01218g04002 Peinf101Scf00823g13048 Peinf101Scf00620g03017 Peinf101Scf01945g03022 Peinf101Scf00925g15019 Peinf101Scf01985g02012 Peinf101Scf00146g18042 Peinf101Scf01080g00013 Peinf101Scf00013g08010 Peinf101Scf00737g17012 Peinf101Scf01484g00014 Peinf101Scf00954g05009 Peinf101Scf00190g02001 Peinf101Scf00606g03020 Peinf101Scf00039g19004 Peinf101Scf00809g01022 Peinf101Scf03038g00020 Peinf101Scf02318g09031 Peinf101Scf01452g07026
Peinf101Scf00001g28020 Peinf101Scf01749g00004 Peinf101Scf00789g05003 Peinf101Scf00120g15007 Peinf101Scf01775g01031 Peinf101Scf01326t04001 Peinf101Scf00434g11043 Peinf101Scf00318g16022 Peinf101Scf00594g18004 Peinf101Scf00055g21039 Peinf101Scf02685g01030 Peinf101Scf01271g10036 Peinf101Scf00618g04001 Peinf101Scf01142g02018 Peinf101Scf02382g06036 Peinf101Scf00475g02009 Peinf101Scf01198g00028 Peinf101Scf00445t21001 Peinf101Scf02095g01012 Peinf101Scf00125g03007 Peinf101Scf00645g10004 Peinf101Scf01118g01007 Peinf101Scf00475g07017 Peinf101Scf00876g09019 Peinf101Scf00133g05008
Peinf101Scf00067g10009 Peinf101Scf01498t00001 Peinf101Scf09847g00001 Peinf101Scf01105g00009 Peinf101Scf00406g02010 Peinf101Scf00036g01005 Peinf101Scf00184g01020 Peinf101Scf00420g00001 Peinf101Scf03700g00031 Peinf101Scf00178g01013 Peinf101Scf00650g24033 Peinf101Scf02242g02034 Peinf101Scf00064g06001 Peinf101Scf02428g00015 Peinf101Scf00944g02012 Peinf101Scf00426g05011 Peinf101Scf00571g14003 Peinf101Scf05888g00044 Peinf101Scf00336g23037 Peinf101Scf00962g25023 Peinf101Scf05020g00047 Peinf101Scf03700g00032 Peinf101Scf00629g06006 Peinf101Scf00536g04015 Peinf101Scf01078g00003
Peinf101Scf01642g01035 Peinf101Scf00176g01015 Peinf101Scf02052g00016 Peinf101Scf04030g00016 Peinf101Scf00514t15001 Peinf101Scf01005t03001 Peinf101Scf00445g01006 Peinf101Scf00359g05016 Peinf101Scf01462g00012 Peinf101Scf00007g09003 Peinf101Scf02125g01022 Peinf101Scf04495g00034 Peinf101Scf05995g00008 Peinf101Scf02160g04002 Peinf101Scf00393g04008 Peinf101Scf00494g01021 Peinf101Scf00311g04017 Peinf101Scf00831g00003 Peinf101Scf00702g04002 Peinf101Scf00321g02012 Peinf101Scf02263g03015 Peinf101Scf00512g02003 Peinf101Scf00650g20046 Peinf101Scf01097g04013 Peinf101Scf00139g02028
Peinf101Scf01572g00010 Peinf101Scf00255g04040 Peinf101Scf02361g00026 Peinf101Scf00167g00014 Peinf101Scf00243g00010 Peinf101Scf01192g06009 Peinf101Scf00181g02023 Peinf101Scf00035g15001 Peinf101Scf01035g06017 Peinf101Scf00176g06019 Peinf101Scf00978g00005 Peinf101Scf00516g03009 Peinf101Scf00019g02022 Peinf101Scf00049g08038 Peinf101Scf04686g00004 Peinf101Scf01427g01022 Peinf101Scf00889g18030 Peinf101Scf02017g01042 Peinf101Scf00558g01028 Peinf101Scf01633g02032 Peinf101Scf02312g04016 Peinf101Scf00735g06004 Peinf101Scf00962g21005 Peinf101Scf00834g01011 Peinf101Scf08235g00001
Peinf101Scf00022g00013 Peinf101Scf00049g09026 Peinf101Scf01632g06019 Peinf101Scf00423g17013 Peinf101Scf01330g00004 Peinf101Scf01602g03001 Peinf101Scf01767g01013 Peinf101Scf00179g02011 Peinf101Scf01659g00005 Peinf101Scf00335g13003 Peinf101Scf02242g00002 Peinf101Scf00287g11008 Peinf101Scf00973g02030 Peinf101Scf01734g04041 Peinf101Scf01291g01007 Peinf101Scf00969g03020 Peinf101Scf01509g00007 Peinf101Scf08351g00012 Peinf101Scf00497g04003 Peinf101Scf02085g00006 Peinf101Scf02393g02017 Peinf101Scf00883g13011 Peinf101Ctg13753231g00001 Peinf101Scf00857g02030 Peinf101Scf01192g08033
Peinf101Scf08732g00006 Peinf101Scf00586g09003 Peinf101Scf00259g03019 Peinf101Scf00204g13004 Peinf101Scf02809g00016 Peinf101Scf00019g10004 Peinf101Scf02707t01002 Peinf101Scf00861g03022 Peinf101Scf03993g00016 Peinf101Scf02382g01022 Peinf101Scf05324g00003 Peinf101Scf00321g06014 Peinf101Scf00777g03005 Peinf101Scf00076g02017 Peinf101Scf00382g08017 Peinf101Scf01452g18023 Peinf101Scf00337g02002 Peinf101Scf01318g00005 Peinf101Scf00672g07014 Peinf101Scf00101g05014 Peinf101Scf00146g02001 Peinf101Scf01556g11058 Peinf101Scf00090g01012 Peinf101Scf06814g01036 Peinf101Scf02107g02048
Peinf101Scf01368g00009 Peinf101Scf00091g05021 Peinf101Scf00277g13019 Peinf101Scf02701g01017 Peinf101Scf01110t04001 Peinf101Scf02793g00003 Peinf101Scf00777g02029 Peinf101Scf01077g15022 Peinf101Scf00450g01006 Peinf101Scf02395g02052 Peinf101Scf00990g02020 Peinf101Scf00255g04004 Peinf101Scf03108g00010 Peinf101Scf02092g02032 Peinf101Scf00635g04021 Peinf101Scf00442g02022 Peinf101Scf01057g03037 Peinf101Scf00357g06021 Peinf101Scf04519g02012 Peinf101Scf00728g02003 Peinf101Scf01271g01035 Peinf101Scf05105g00001 Peinf101Scf00678g03010 Peinf101Scf00111g00031 Peinf101Scf00099g02010
Peinf101Scf01006g00015 Peinf101Scf00590g32003 Peinf101Scf09753g00014 Peinf101Scf01734g03005 Peinf101Scf02635g00009 Peinf101Scf00409g04017 Peinf101Scf02138g02038 Peinf101Scf00172g13013 Peinf101Scf04387g00004 Peinf101Scf01174g06004 Peinf101Scf00223g02010 Peinf101Scf02670g00028 Peinf101Scf01985g03023 Peinf101Scf00661g05047 Peinf101Scf20745g00003 Peinf101Scf00665g03008 Peinf101Scf00345g11034 Peinf101Scf02446g00022 Peinf101Scf00614g09010 Peinf101Scf00657g08018 Peinf101Scf00659g02018 Peinf101Scf00434g11044 Peinf101Scf00872g10030 Peinf101Scf17335g00003 Peinf101Scf03221g00020
Peinf101Scf02625g00006 Peinf101Scf05956g00001 Peinf101Scf00567g03009 Peinf101Scf00694g10004 Peinf101Scf00882g01016 Peinf101Scf02279g01044 Peinf101Scf00019t01002 Peinf101Scf01889g07014 Peinf101Scf00471g00018 Peinf101Scf00823g07007 Peinf101Scf00796g03005 Peinf101Scf00182g00012 Peinf101Scf03307g00038 Peinf101Scf00071g09026 Peinf101Scf03050g00005 Peinf101Scf01326g05023 Peinf101Scf00871g07013 Peinf101Scf01801g01027 Peinf101Scf00815g03006 Peinf101Scf00981g01019 Peinf101Scf00540g08042 Peinf101Scf00121g14001 Peinf101Scf02017g01058 Peinf101Scf13854g00006 Peinf101Scf00840g00013
Peinf101Scf03051g00002 Peinf101Scf02792g00004 Peinf101Scf01106g00015 Peinf101Scf01044g03027 Peinf101Scf06506t00001 Peinf101Scf00762g10006 Peinf101Scf04055g00017 Peinf101Scf04719g00003 Peinf101Scf00536g04016 Peinf101Ctg13799317g00002 Peinf101Scf00376g02026 Peinf101Scf17242g00013 Peinf101Scf01380g08011 Peinf101Scf01349g00002 Peinf101Scf00904g02004 Peinf101Scf00137g00007 Peinf101Scf01857g01001 Peinf101Scf02633g02004 Peinf101Scf01347g02003 Peinf101Scf03238g00017 Peinf101Scf00724g00002 Peinf101Scf00468g01017 Peinf101Scf00049g04009 Peinf101Scf00809t00001 Peinf101Scf00606g03002
Peinf101Scf00249g12010 Peinf101Scf00232g09033 Peinf101Scf00074g01015 Peinf101Scf02215g00019 Peinf101Scf11987g00016 Peinf101Scf00665g06025 Peinf101Scf02382g04010 Peinf101Scf08693g00027 Peinf101Scf00471g02017 Peinf101Scf00652g11013 Peinf101Scf01292g02022 Peinf101Scf00968g07014 Peinf101Scf08938g00001 Peinf101Scf00883g17012 Peinf101Scf00823g13032 Peinf101Scf00548g01006 Peinf101Scf03029g02021 Peinf101Scf00082g23020 Peinf101Scf00936g05005 Peinf101Scf01889g01054 Peinf101Scf00559g16010 Peinf101Scf02102g00011 Peinf101Scf01142g01036 Peinf101Scf02422g01011 Peinf101Scf00125g02030
Peinf101Scf00232t10001 Peinf101Scf01142g00018 Peinf101Scf00537g05004 Peinf101Scf00823g05004 Peinf101Scf00001g14014 Peinf101Scf01182g01006 Peinf101Scf00211g05020 Peinf101Scf02501g01018 Peinf101Scf01439g00005 Peinf101Scf00087g11014 Peinf101Scf00302g03008 Peinf101Scf00038g01004 Peinf101Scf05638g00009 Peinf101Scf01166g05015 Peinf101Scf01439g00011 Peinf101Scf00461g00019 Peinf101Scf02008g03011 Peinf101Scf01853g07011 Peinf101Scf00290g01002 Peinf101Scf00339g03028 Peinf101Scf01141g00004 Peinf101Scf16373g00002 Peinf101Scf01633g11047 Peinf101Scf00170g06030 Peinf101Scf01482g09021
Peinf101Ctg13084689g00001 Peinf101Scf02191g01043 Peinf101Scf00487g17003 Peinf101Scf01252g01015 Peinf101Scf00167g09003 Peinf101Scf00221g15004 Peinf101Scf00694g10001 Peinf101Scf00049g00020 Peinf101Scf00815g06001 Peinf101Scf00107g11004 Peinf101Scf00689g02032 Peinf101Scf02728g00039 Peinf101Scf00883g16012 Peinf101Scf01533g05072 Peinf101Scf04369g00015 Peinf101Scf01717g00009 Peinf101Scf08574g00016 Peinf101Scf01142g10041 Peinf101Scf00260g15010 Peinf101Scf00227g02022 Peinf101Scf02357g00007 Peinf101Scf00471g18042 Peinf101Scf00413g01026 Peinf101Scf00445g11017 Peinf101Scf02216g00013
Peinf101Scf00055g10020 Peinf101Scf00070g04005 Peinf101Scf00107g00019 Peinf101Scf01553g02023 Peinf101Scf02326g00027 Peinf101Scf00120g12006 Peinf101Scf17340g00002 Peinf101Scf00338g08016 Peinf101Scf00041g24006 Peinf101Scf01214g02016 Peinf101Scf00650g21018 Peinf101Scf00500g02031 Peinf101Scf00889g12027 Peinf101Scf00175g09021 Peinf101Scf00567g06040 Peinf101Scf00131g02016 Peinf101Scf00809g01023 Peinf101Scf00077g04021 Peinf101Scf00441g00010 Peinf101Scf01201g01020 Peinf101Scf00625g11010 Peinf101Scf03641g00013 Peinf101Scf01985g03006 Peinf101Scf00487g12015 Peinf101Scf00835g01027
Peinf101Scf02288t04001 Peinf101Scf00594g16016 Peinf101Scf00809g04008 Peinf101Scf04355g00013 Peinf101Scf00160g24010 Peinf101Scf00301g06009 Peinf101Scf05495g00007 Peinf101Scf02892g00023 Peinf101Scf00286g09021 Peinf101Scf01226g01040 Peinf101Scf03438g00034 Peinf101Scf00930g07011 Peinf101Scf01734g02027 Peinf101Scf02710g01051 Peinf101Scf00471g04023 Peinf101Scf09753g00012 Peinf101Scf02715g00034 Peinf101Scf01933g04011 Peinf101Scf00982g06022 Peinf101Scf00050g03003 Peinf101Scf02522g00035 Peinf101Scf05875g00002 Peinf101Scf00809g05031 Peinf101Ctg13760071g00004 Peinf101Scf01355g02009
Peinf101Scf00782g05024 Peinf101Scf00630g04010 Peinf101Scf00197g14002 Peinf101Ctg12631357g00001 Peinf101Scf00301g05019 Peinf101Scf00753g01017 Peinf101Scf00066g02052 Peinf101Scf00500g19024 Peinf101Scf04055t00001 Peinf101Scf00255g09018 Peinf101Scf00132g14012 Peinf101Scf01889g13052 Peinf101Scf07239g00023 Peinf101Scf00411g00042 Peinf101Scf00500g16006 Peinf101Scf02365g00016 Peinf101Scf00029g03023 Peinf101Scf00962g03023 Peinf101Scf00966g00009 Peinf101Scf01349g06016 Peinf101Scf01556g07016 Peinf101Scf00364g10021 Peinf101Scf00123g02010 Peinf101Scf00565g11015 Peinf101Scf03526g00004
Peinf101Scf00650g21036 Peinf101Scf01000t00001 Peinf101Scf01850g00017 Peinf101Scf00562g01009 Peinf101Scf00081g00016 Peinf101Scf16982g00002 Peinf101Scf00086g07011 Peinf101Scf00396g00035 Peinf101Scf00548g00013 Peinf101Scf01590g02008 Peinf101Scf00261g13001 Peinf101Scf01292g00017 Peinf101Scf00373g10013 Peinf101Scf00660g01017 Peinf101Scf00564g00012 Peinf101Scf02312g02023 Peinf101Scf00782g14024 Peinf101Scf04403g03076 Peinf101Scf00554g04019 Peinf101Scf02062g00040 Peinf101Scf00357g07023 Peinf101Scf00961g04020 Peinf101Scf00647g06004 Peinf101Scf00463g02009 Peinf101Scf00256g05002
Peinf101Scf01632g03010 Peinf101Scf01095g00013 Peinf101Scf00400g02002 Peinf101Scf00019g01031 Peinf101Scf00011g08007 Peinf101Scf00872g10035 Peinf101Scf00665g06023 Peinf101Scf05157g00017 Peinf101Scf04019g00005 Peinf101Scf00255g03010 Peinf101Scf00310g07013 Peinf101Scf00985g06014 Peinf101Scf00241g02002 Peinf101Scf01556g10004 Peinf101Scf01689g00011 Peinf101Scf01317g10013 Peinf101Scf05205g00009 Peinf101Scf01468g03048 Peinf101Scf01198g00019 Peinf101Scf02085g05006 Peinf101Scf01850g03027 Peinf101Scf00190g00017 Peinf101Scf00191g17014 Peinf101Scf01945g09022 Peinf101Scf00713t00002
Peinf101Scf00102g11006 Peinf101Scf00363g03001 Peinf101Scf02612g00014 Peinf101Scf03409g00016 Peinf101Scf00371g01023 Peinf101Scf01596g00019 Peinf101Scf01701g04004 Peinf101Scf00384g05015 Peinf101Scf01611g01008 Peinf101Scf00373g35001 Peinf101Scf00631g01005 Peinf101Scf01889g17054 Peinf101Scf00471g16027 Peinf101Scf06199g00017 Peinf101Scf02234g00021 Peinf101Ctg13805532g00002 Peinf101Scf00261g17020 Peinf101Scf00047g02001 Peinf101Scf00930g17010 Peinf101Scf00680g04012 Peinf101Scf00035g34007 Peinf101Scf00475t19001 Peinf101Scf02440g00003 Peinf101Scf00824g06010 Peinf101Scf02318g11062
Peinf101Scf00982g01004 Peinf101Scf00672g13025 Peinf101Scf01044g05034 Peinf101Scf00528g03010 Peinf101Scf01889g13051 Peinf101Scf00879g00005 Peinf101Scf00500g07001 Peinf101Scf04208g00014 Peinf101Scf00475g15010 Peinf101Scf00679g12009 Peinf101Scf00518g00009 Peinf101Scf00713t00001 Peinf101Scf00169g07019 Peinf101Scf02154g01004 Peinf101Scf15047g00004 Peinf101Scf01997g03008 Peinf101Scf01416g02002 Peinf101Scf00102g09011 Peinf101Scf00487t04001 Peinf101Scf01032g01014 Peinf101Scf00665g18013 Peinf101Scf00813g00006 Peinf101Scf01037g05009 Peinf101Scf08723g00006 Peinf101Scf01633g11065
Peinf101Scf00734g05019 Peinf101Scf00434g05027 Peinf101Scf00221g09002 Peinf101Scf00001t14001 Peinf101Scf03043g00005 Peinf101Scf00426g05003 Peinf101Scf00506g04005 Peinf101Scf01799g01001 Peinf101Scf01889g00005 Peinf101Scf00146g18033 Peinf101Scf01786g09004 Peinf101Scf03039g06039 Peinf101Scf00295g05008 Peinf101Scf05021g00016 Peinf101Scf01482g13033 Peinf101Scf00395g05013 Peinf101Scf01077g20030 Peinf101Scf00409g06004 Peinf101Scf01498g00014 Peinf101Scf02730g00028 Peinf101Scf00465g01003 Peinf101Scf02360g01056 Peinf101Scf00743g08001 Peinf101Scf02792g00017 Peinf101Scf00049t16001
Peinf101Scf01234g06028 Peinf101Scf01862g03024 Peinf101Scf01278g03017 Peinf101Scf00071g23009 Peinf101Scf00146g13039 Peinf101Scf00857g02028 Peinf101Scf01790g01007 Peinf101Scf00586g09006 Peinf101Scf01533g01039 Peinf101Scf01186g03022 Peinf101Scf01940g00003 Peinf101Scf00694g01001 Peinf101Scf10332g00003 Peinf101Scf00699g01021 Peinf101Scf00774g04016 Peinf101Scf00197g32011 Peinf101Scf03525g01018 Peinf101Scf02382g01034 Peinf101Scf06916g00027 Peinf101Scf00959g00005
